RNA processing > pre-mRNA splicing > spliceosome-associated non-snRNP MOS4-associated complex (MAC)
Gossypium hirsutum, MapMan bin assignment (PLAZA 5.0)

Identifier: 16.2.5
Parent bin: RNA processing > pre-mRNA splicing
Child terms with annotated genes: RNA processing > pre-mRNA splicing > spliceosome-associated non-snRNP MOS4-associated complex (MAC) > core components (17); RNA processing > pre-mRNA splicing > spliceosome-associated non-snRNP MOS4-associated complex (MAC) > associated components (28); RNA processing > pre-mRNA splicing > spliceosome-associated non-snRNP MOS4-associated complex (MAC) > recruitment to spliceosome (2)

RNA processing > pre-mRNA splicing > spliceosome-associated non-snRNP MOS4-associated complex (MAC) > core components (17):
- Gohir.A01G025900
- Gohir.A02G042700
- Gohir.A02G049900
- Gohir.A06G114800
- Gohir.A09G227600
- Gohir.A09G238100
- Gohir.A11G247900
- Gohir.A11G247950
- Gohir.A13G167900
- Gohir.D01G023421
- Gohir.D02G048300
- Gohir.D02G055000
- Gohir.D06G123100
- Gohir.D09G228600
- Gohir.D09G239000
- Gohir.D11G258300
- Gohir.D13G173300

RNA processing > pre-mRNA splicing > spliceosome-associated non-snRNP MOS4-associated complex (MAC) > associated components (28):
- Gohir.A01G169500
- Gohir.A02G138300
- Gohir.A02G151000
- Gohir.A03G042500
- Gohir.A04G131300
- Gohir.A05G001900
- Gohir.A05G164800
- Gohir.A05G253900
- Gohir.A06G066400
- Gohir.A07G170300
- Gohir.A08G165300
- Gohir.A08G225100
- Gohir.A11G023900
- Gohir.A11G262400
- Gohir.D01G160600
- Gohir.D03G029400
- Gohir.D03G048900
- Gohir.D03G098750
- Gohir.D04G167700
- Gohir.D05G002200
- Gohir.D05G167800
- Gohir.D05G255680
- Gohir.D06G064900
- Gohir.D07G176600
- Gohir.D08G184000
- Gohir.D08G245500
- Gohir.D11G023600
- Gohir.D11G272400

RNA processing > pre-mRNA splicing > spliceosome-associated non-snRNP MOS4-associated complex (MAC) > recruitment to spliceosome (2):
Gohir.A07G001000, Gohir.D07G001400
